Amfr
Organism: Mus musculus (translated from human by orthology)
Identifier: Q9R049
Protein name: E3 ubiquitin-protein ligase AMFR

Regulation collected from pathway and interaction resources:
Gpi (Glucose-6-phosphate isomerase) activates Amfr [CellTalkDB, EMBRACE, Fantom5, HPMR, HPRD, ICELLNET, Ramilowski2015, SIGNOR, Wang, connectomeDB2020, iTALK; PMID 1252736016563430, 12527360, 16563432, 17]
Cdk5 (Cyclin-dependent kinase 5) inhibits Amfr [PhosphoSite, REACH, SIGNOR, Sparser; PMID 28528366]
Trim25 (E3 ubiquitin/ISG15 ligase TRIM25) inhibits Amfr [SIGNOR; PMID 24810856]
Ufd1 (Ubiquitin recognition factor in ER-associated degradation protein 1) activates Amfr [SIGNOR; PMID 17681147]
Foxp3 (Forkhead box protein P3) regulates transcription of Amfr [HTRIdb; PMID 20554955]
Phosphorylation at Ser516 by Cdk5 [PhosphoSite, REACH, SIGNOR, Sparser; PMID 28528366]
Binding partners, no direction known: Amfr [DIP, HINT, IntAct, Lit-BM-17; PMID 17310145, 19223579, 11724934, 23942235, 24810856]; Erlin2 [HINT, IntAct; PMID 21343306, 22119785]; Herpud1 [BioGRID, DIP, HINT; PMID 17310145, 19223579, 21965653, 24366945, 24496447, 25409783]; Uba52 [DIP, HINT; PMID 16407162, 23123110]; Ubc [DIP, HINT, Lit-BM-17; PMID 16407162, 23123110, 12847084, 15331598, 16868077, 18216283, 20126661, 23246001, 25409783, 31699778, 11724934, 21343306]; Ube2d1 [HINT, Lit-BM-17, SPIKE; PMID 24810856, 36593296, 19549727, 19690564]; Ube2d2 [HINT, HPRD, Lit-BM-17, SPIKE; PMID 11724934, 29643511, 31061093, 19549727, 19690564]; Ube2d3 [Lit-BM-17, SPIKE; PMID 19549727, 19690564]; Ube2g1 [BioGRID, HINT, Lit-BM-17; PMID 19560420, 12847084, 19661182, 21209460, 22101235, 25451919, 31061093]; Ube2g2 [BioGRID, HINT, HPRD, IntAct, Lit-BM-17, SPIKE; PMID 28434917, 32333192, 16407162, 17353931, 18216283, 19223579, 19560420, 22119785, 23942235, 24366945, 24424410, 24496447, 25409783, 28884161, 11724934, 17310145, 17681147, 21636303, 23223569, 17145710]